Pathway: Alanine, aspartate and glutamate metabolism - Ligilactobacillus animalis
KEGG pathway lani00250
Organism: Ligilactobacillus animalis (Prokaryotes > Bacteria > Bacilli > Ligilactobacillus)
Derived from the reference map by orthology, which does not show that the pathway is active here.
Only part of this genome's gene assignments is listed here.
Class: Metabolism > Amino acid metabolism

[Reactions]
L-Glutamate => L-Glutamine. ATP + L-Glutamate + Ammonia <=> ADP + Orthophosphate + L-Glutamine (R00253, EC 6.3.1.2). Catalysed by glutamine synthetase: glnA (FAX13_04450).
L-Glutamine => Ammonia + L-Glutamate. L-Glutamine + H2O <=> L-Glutamate + Ammonia (R00256, EC 3.5.1.2, 6.3.5.5). Catalysed by carbamoyl-phosphate synthase large subunit: carB (FAX13_05185); carbamoyl-phosphate synthase small subunit: carA (FAX13_05190); phosphoribosylformylglycinamidine synthase subunit PurQ / glutaminase: purQ (FAX13_06550).
L-Glutamine => Carbamoyl phosphate. 2 ATP + L-Glutamine + HCO3- + H2O <=> 2 ADP + Orthophosphate + L-Glutamate + Carbamoyl phosphate (R00575, EC 6.3.5.5). Catalysed by carbamoyl-phosphate synthase large subunit: carB; carbamoyl-phosphate synthase small subunit: carA.
L-Glutamine => D-Glucosamine 6-phosphate. L-Glutamine + D-Fructose 6-phosphate <=> L-Glutamate + D-Glucosamine 6-phosphate (R00768, EC 2.6.1.16). Catalysed by glutamine---fructose-6-phosphate transaminase (isomerizing): glmS (FAX13_08735).
L-Aspartate => L-Asparagine. ATP + L-Aspartate + Ammonia <=> AMP + Diphosphate + L-Asparagine (R00483, EC 6.3.1.1). Catalysed by aspartate--ammonia ligase: FAX13_07155.
L-Aspartate <=> L-Asparagine. ATP + L-Aspartate + L-Glutamine + H2O <=> AMP + Diphosphate + L-Asparagine + L-Glutamate (R00578, EC 6.3.5.4). Catalysed by asparagine synthase (glutamine-hydrolysing): asnB (FAX13_00170).
N6-(1,2-Dicarboxyethyl)-AMP => Fumarate. N6-(1,2-Dicarboxyethyl)-AMP <=> Fumarate + AMP (R01083, EC 4.3.2.2). Catalysed by adenylosuccinate lyase: purB (FAX13_06585).
N-(L-Arginino)succinate => Fumarate. N-(L-Arginino)succinate <=> Fumarate + L-Arginine (R01086, EC 4.3.2.1). Catalysed by argininosuccinate lyase: argH (FAX13_07650).
